A KEGG organism pathway
Organism: Allosphingosinicella flava (Prokaryotes > Bacteria > Alphaproteobacteria > Allosphingosinicella)
Derived from the reference map by orthology, which does not show that the pathway is active here.

[Reaction sequence 1]
1) 5-Phospho-alpha-D-ribose 1-diphosphate + L-Glutamine => 5-Phosphoribosylamine. 5-Phosphoribosylamine + Diphosphate + L-Glutamate <=> L-Glutamine + 5-Phospho-alpha-D-ribose 1-diphosphate + H2O (R01072, EC 2.4.2.14). Catalysed by amidophosphoribosyltransferase: IC614_01915.
2) 5-Phosphoribosylamine => 5'-Phosphoribosylglycinamide. ATP + 5-Phosphoribosylamine + Glycine <=> ADP + Orthophosphate + 5'-Phosphoribosylglycinamide (R04144, EC 6.3.4.13). Catalysed by phosphoribosylamine---glycine ligase: purD (IC614_10305).
3) 5'-Phosphoribosylglycinamide => 5'-Phosphoribosyl-N-formylglycinamide. 10-Formyltetrahydrofolate + 5'-Phosphoribosylglycinamide <=> Tetrahydrofolate + 5'-Phosphoribosyl-N-formylglycinamide (R04325, EC 2.1.2.2). Catalysed by phosphoribosylglycinamide formyltransferase 1: IC614_03425. Alternatively: Formate + ATP + 5'-Phosphoribosylglycinamide <=> ADP + Orthophosphate + 5'-Phosphoribosyl-N-formylglycinamide (R06974, EC 6.3.1.21). Catalysed by phosphoribosylglycinamide formyltransferase 2: purT (IC614_05535).
4) 5'-Phosphoribosyl-N-formylglycinamide => 2-(Formamido)-N1-(5'-phosphoribosyl)acetamidine. ATP + 5'-Phosphoribosyl-N-formylglycinamide + L-Glutamine + H2O <=> ADP + Orthophosphate + 2-(Formamido)-N1-(5'-phosphoribosyl)acetamidine + L-Glutamate (R04463, EC 6.3.5.3). Catalysed by phosphoribosylformylglycinamidine synthase subunit PurS: purS (IC614_00040); phosphoribosylformylglycinamidine synthase subunit PurQ / glutaminase: purQ (IC614_00035); phosphoribosylformylglycinamidine synthase subunit PurL: purL (IC614_06745).
5) 2-(Formamido)-N1-(5'-phosphoribosyl)acetamidine => Aminoimidazole ribotide. ATP + 2-(Formamido)-N1-(5'-phosphoribosyl)acetamidine <=> ADP + Orthophosphate + Aminoimidazole ribotide (R04208, EC 6.3.3.1). Catalysed by phosphoribosylformylglycinamidine cyclo-ligase: IC614_03430.
6) Aminoimidazole ribotide => 5-Carboxyamino-1-(5-phospho-D-ribosyl)imidazole. ATP + Aminoimidazole ribotide + HCO3- <=> ADP + Orthophosphate + 5-Carboxyamino-1-(5-phospho-D-ribosyl)imidazole (R07404, EC 6.3.4.18). Catalysed by 5-(carboxyamino)imidazole ribonucleotide synthase: IC614_10335.
7) 5-Carboxyamino-1-(5-phospho-D-ribosyl)imidazole <=> 1-(5-Phospho-D-ribosyl)-5-amino-4-imidazolecarboxylate (R07405, EC 5.4.99.18). Catalysed by 5-(carboxyamino)imidazole ribonucleotide mutase: purE (IC614_10340).
8) 1-(5-Phospho-D-ribosyl)-5-amino-4-imidazolecarboxylate <=> 1-(5'-Phosphoribosyl)-5-amino-4-(N-succinocarboxamide)-imidazole. ATP + 1-(5-Phospho-D-ribosyl)-5-amino-4-imidazolecarboxylate + L-Aspartate <=> ADP + Orthophosphate + 1-(5'-Phosphoribosyl)-5-amino-4-(N-succinocarboxamide)-imidazole (R04591, EC 6.3.2.6). Catalysed by phosphoribosylaminoimidazole-succinocarboxamide synthase: IC614_06495.
9) 1-(5'-Phosphoribosyl)-5-amino-4-(N-succinocarboxamide)-imidazole <=> 1-(5'-Phosphoribosyl)-5-amino-4-imidazolecarboxamide. 1-(5'-Phosphoribosyl)-5-amino-4-(N-succinocarboxamide)-imidazole <=> Fumarate + 1-(5'-Phosphoribosyl)-5-amino-4-imidazolecarboxamide (R04559, EC 4.3.2.2). Catalysed by adenylosuccinate lyase: IC614_01300.
10) 1-(5'-Phosphoribosyl)-5-amino-4-imidazolecarboxamide => 1-(5'-Phosphoribosyl)-5-formamido-4-imidazolecarboxamide. 10-Formyltetrahydrofolate + 1-(5'-Phosphoribosyl)-5-amino-4-imidazolecarboxamide <=> Tetrahydrofolate + 1-(5'-Phosphoribosyl)-5-formamido-4-imidazolecarboxamide (R04560, EC 2.1.2.3). Catalysed by phosphoribosylaminoimidazolecarboxamide formyltransferase / IMP cyclohydrolase: purH (IC614_09160).
11) 1-(5'-Phosphoribosyl)-5-formamido-4-imidazolecarboxamide <=> IMP. IMP + H2O <=> 1-(5'-Phosphoribosyl)-5-formamido-4-imidazolecarboxamide (R01127, EC 3.5.4.10). Catalysed by phosphoribosylaminoimidazolecarboxamide formyltransferase / IMP cyclohydrolase: purH.

[Reaction sequence 2]
1) IMP => Xanthosine 5'-phosphate. IMP + NAD+ + H2O <=> Xanthosine 5'-phosphate + NADH + H+ (R01130, EC 1.1.1.205). Catalysed by IMP dehydrogenase: guaB (IC614_03375).
2) Xanthosine 5'-phosphate => GMP. ATP + Xanthosine 5'-phosphate + Ammonia <=> AMP + Diphosphate + GMP (R01230, EC 6.3.5.2). Catalysed by GMP synthase (glutamine-hydrolysing): guaA (IC614_06820). Alternatively: ATP + Xanthosine 5'-phosphate + L-Glutamine + H2O <=> AMP + Diphosphate + GMP + L-Glutamate (R01231, EC 6.3.5.2). Catalysed by GMP synthase (glutamine-hydrolysing): guaA.
3) GMP <=> GDP. ATP + GMP <=> ADP + GDP (R00332, EC 2.7.4.8). Catalysed by guanylate kinase: gmk (IC614_11165).
4) GDP <=> GTP. ATP + GDP <=> ADP + GTP (R00330, EC 2.7.4.6). Catalysed by nucleoside-diphosphate kinase: ndk (IC614_03420).

[Reaction sequence 3]
1) IMP => N6-(1,2-Dicarboxyethyl)-AMP. GTP + IMP + L-Aspartate <=> GDP + Orthophosphate + N6-(1,2-Dicarboxyethyl)-AMP (R01135, EC 6.3.4.4). Catalysed by adenylosuccinate synthase: IC614_10810.
2) N6-(1,2-Dicarboxyethyl)-AMP => AMP. N6-(1,2-Dicarboxyethyl)-AMP <=> Fumarate + AMP (R01083, EC 4.3.2.2). Catalysed by adenylosuccinate lyase: IC614_01300.
3) AMP <=> ADP. ATP + AMP <=> 2 ADP (R00127, EC 2.7.4.3). Catalysed by adenylate kinase: IC614_06880.
4) ADP <=> ATP. ATP + NDP <=> ADP + Nucleoside triphosphate (R00331, EC 2.7.4.6). Catalysed by nucleoside-diphosphate kinase: ndk.

[Reaction sequence 4]
1) ADP => dADP. dADP + Thioredoxin disulfide + H2O <=> Thioredoxin + ADP (R02017, EC 1.17.4.1). Catalysed by ribonucleoside-diphosphate reductase alpha chain: IC614_07590; ribonucleoside-diphosphate reductase beta chain: IC614_07615.
2) dADP <=> dATP. ATP + dADP <=> ADP + dATP (R01137, EC 2.7.4.6). Catalysed by nucleoside-diphosphate kinase: ndk.
3) New starting compound: GDP => dGDP. dGDP + Thioredoxin disulfide + H2O <=> GDP + Thioredoxin (R02019, EC 1.17.4.1). Catalysed by ribonucleoside-diphosphate reductase alpha chain: IC614_07590; ribonucleoside-diphosphate reductase beta chain: IC614_07615.
4) dGDP <=> dGTP. ATP + dGDP <=> ADP + dGTP (R01857, EC 2.7.4.6). Catalysed by nucleoside-diphosphate kinase: ndk.
5) New starting compound: CDP => dCDP. dCDP + Thioredoxin disulfide + H2O <=> Thioredoxin + CDP (R02024, EC 1.17.4.1). Catalysed by ribonucleoside-diphosphate reductase alpha chain: IC614_07590; ribonucleoside-diphosphate reductase beta chain: IC614_07615.
6) dCDP => dCTP. ATP + dCDP <=> ADP + dCTP (R02326, EC 2.7.4.6). Catalysed by nucleoside-diphosphate kinase: ndk.
7) New starting compound: UDP => dUDP. dUDP + Thioredoxin disulfide + H2O <=> Thioredoxin + UDP (R02018, EC 1.17.4.1). Catalysed by ribonucleoside-diphosphate reductase alpha chain: IC614_07590; ribonucleoside-diphosphate reductase beta chain: IC614_07615.
8) dUDP => dUTP. ATP + dUDP <=> ADP + dUTP (R02331, EC 2.7.4.6). Catalysed by nucleoside-diphosphate kinase: ndk.

[Reaction sequence 5 (genes listed for only part of it)]
1) AMP => IMP. Reaction R00181. No gene is listed for this step.
2) IMP => Inosine. IMP + H2O <=> Inosine + Orthophosphate (R01126, EC 3.1.3.5). Catalysed by 5'-nucleotidase: IC614_04865; 5'/3'-nucleotidase: surE (IC614_01995).
3) From the substrate of step 1: AMP => Adenosine. AMP + H2O <=> Adenosine + Orthophosphate (R00183, EC 3.1.3.5). Catalysed by 5'-nucleotidase: IC614_04865; 5'/3'-nucleotidase: surE.
4) Adenosine => Inosine. Adenosine + H2O <=> Inosine + Ammonia (R01560, EC 3.5.4.4). Catalysed by purine-nucleoside/S-methyl-5'-thioadenosine phosphorylase / adenosine deaminase: pgeF (IC614_10955).
5) Inosine <=> Hypoxanthine. Inosine + Orthophosphate <=> Hypoxanthine + alpha-D-Ribose 1-phosphate (R01863, EC 2.4.2.1). Catalysed by purine-nucleoside/S-methyl-5'-thioadenosine phosphorylase / adenosine deaminase: pgeF.
6) Hypoxanthine => Xanthine. Reaction R01768 or R01769. No gene is listed for this step.
7) Xanthine => Urate. Reaction R02103 or R02107. No gene is listed for this step.

[Reaction sequence 6 (genes listed for only part of it)]
1) GMP => Guanosine. GMP + H2O <=> Guanosine + Orthophosphate (R01227, EC 3.1.3.5). Catalysed by 5'-nucleotidase: IC614_04865; 5'/3'-nucleotidase: surE.
2) Guanosine <=> Guanine. Guanosine + Orthophosphate <=> Guanine + alpha-D-Ribose 1-phosphate (R02147, EC 2.4.2.1). Catalysed by purine-nucleoside/S-methyl-5'-thioadenosine phosphorylase / adenosine deaminase: pgeF.
3) Guanine => Xanthine. Reaction R01676. No gene is listed for this step.
4) Xanthine => Urate. Reaction R02103 or R02107. No gene is listed for this step.

[Further reactions]
- D-Ribose 5-phosphate => 5-Phospho-alpha-D-ribose 1-diphosphate. ATP + D-Ribose 5-phosphate <=> AMP + 5-Phospho-alpha-D-ribose 1-diphosphate (R01049, EC 2.7.6.1). Catalysed by ribose-phosphate pyrophosphokinase: IC614_10175.
- AMP => Adenine. AMP + H2O <=> Adenine + D-Ribose 5-phosphate (R00182, EC 3.2.2.4). Catalysed by AMP nucleosidase: IC614_08110.
- dAMP <=> dADP. ATP + dAMP <=> ADP + dADP (R01547, EC 2.7.4.3). Catalysed by adenylate kinase: IC614_06880.
- dAMP <=> Deoxyadenosine. dAMP + H2O <=> Deoxyadenosine + Orthophosphate (R02088, EC 3.1.3.5). Catalysed by 5'-nucleotidase: IC614_04865; 5'/3'-nucleotidase: surE.
- Adenosine <=> Adenine. Adenosine + Orthophosphate <=> Adenine + alpha-D-Ribose 1-phosphate (R01561, EC 2.4.2.1). Catalysed by purine-nucleoside/S-methyl-5'-thioadenosine phosphorylase / adenosine deaminase: pgeF.
- Xanthosine 5'-phosphate => Xanthosine. Xanthosine 5'-phosphate + H2O <=> Xanthosine + Orthophosphate (R02719, EC 3.1.3.5). Catalysed by 5'-nucleotidase: IC614_04865; 5'/3'-nucleotidase: surE.
- ATP => AMP. ATP + H2O <=> AMP + Diphosphate (R00087, EC 3.6.1.9). Catalysed by nucleoside triphosphate diphosphatase: mazG (IC614_03635).
- dGTP => dGMP. dGTP + H2O <=> dGMP + Diphosphate (R01855, EC 3.6.1.-). Catalysed by XTP/dITP diphosphohydrolase: rdgB (IC614_01180).
- dGMP <=> Deoxyguanosine. dGMP + H2O <=> Deoxyguanosine + Orthophosphate (R01968, EC 3.1.3.5). Catalysed by 5'-nucleotidase: IC614_04865; 5'/3'-nucleotidase: surE.
- dGMP <=> dGDP. ATP + dGMP <=> ADP + dGDP (R02090, EC 2.7.4.8). Catalysed by guanylate kinase: gmk.
- N6-Succino-2-amino-2'-deoxyadenylate => dZMP. N6-Succino-2-amino-2'-deoxyadenylate <=> dZMP + Fumarate (R12851, EC 4.3.2.2). Catalysed by adenylosuccinate lyase: IC614_01300.
- dZMP => dZDP. dZMP + ATP <=> dZDP + ADP (R12852, EC 2.7.4.8). Catalysed by guanylate kinase: gmk.
- dZDP => dZTP. dZDP + ATP <=> dZTP + ADP (R12853, EC 2.7.4.6). Catalysed by nucleoside-diphosphate kinase: ndk.
- dGTP => Deoxyguanosine. dGTP + H2O <=> Deoxyguanosine + Triphosphate (R01856, EC 3.1.5.1). Catalysed by dGTPase: IC614_06630.
- GTP => GMP. GTP + H2O <=> GMP + Diphosphate (R00426, EC 3.6.1.9). Catalysed by nucleoside triphosphate diphosphatase: mazG.
- GTP => Guanosine 3'-diphosphate 5'-triphosphate. ATP + GTP <=> AMP + Guanosine 3'-diphosphate 5'-triphosphate (R00429, EC 2.7.6.5). Catalysed by GTP diphosphokinase / guanosine-3',5'-bis(diphosphate) 3'-diphosphatase: IC614_09570.
- Guanosine 3'-diphosphate 5'-triphosphate <=> Guanosine 3',5'-bis(diphosphate). Guanosine 3'-diphosphate 5'-triphosphate + H2O <=> Guanosine 3',5'-bis(diphosphate) + Orthophosphate (R03409, EC 3.6.1.11, 3.6.1.40). Catalysed by exopolyphosphatase / guanosine-5'-triphosphate,3'-diphosphate pyrophosphatase: IC614_03450, IC614_12075.
- Guanosine 3',5'-bis(diphosphate) <=> GDP. Guanosine 3',5'-bis(diphosphate) + H2O <=> GDP + Diphosphate (R00336, EC 3.1.7.2). Catalysed by GTP diphosphokinase / guanosine-3',5'-bis(diphosphate) 3'-diphosphatase: IC614_09570.
- IDP <=> ITP. ATP + IDP <=> ADP + ITP (R00722, EC 2.7.4.6). Catalysed by nucleoside-diphosphate kinase: ndk.
- ITP => IMP. ITP + H2O <=> IMP + Diphosphate (R00720, EC 3.6.1.66). Catalysed by XTP/dITP diphosphohydrolase: rdgB; nucleoside triphosphate diphosphatase: mazG.
- ADP-ribose => D-Ribose 5-phosphate. ADP-ribose + H2O <=> AMP + D-Ribose 5-phosphate (R01054, EC 3.6.1.13, 3.6.1.-). Catalysed by ADP-ribose diphosphatase: IC614_10730.
- XTP => Xanthosine 5'-phosphate. XTP + H2O <=> Xanthosine 5'-phosphate + Diphosphate (R02720, EC 3.6.1.66). Catalysed by XTP/dITP diphosphohydrolase: rdgB.
- dIDP <=> dITP. ATP + dIDP <=> ADP + dITP (R03530, EC 2.7.4.6). Catalysed by nucleoside-diphosphate kinase: ndk.
- dITP => 2'-Deoxyinosine 5'-phosphate. dITP + H2O <=> 2'-Deoxyinosine 5'-phosphate + Diphosphate (R03531, EC 3.6.1.66). Catalysed by XTP/dITP diphosphohydrolase: rdgB.
- 3'-AMP => Adenosine. 3'-AMP + H2O <=> Adenosine + Orthophosphate (R01562, EC 3.1.3.6). Catalysed by 5'/3'-nucleotidase: surE.
- Guanosine 3'-phosphate => Guanosine. Guanosine 3'-phosphate + H2O <=> Guanosine + Orthophosphate (R02148, EC 3.1.3.6). Catalysed by 5'/3'-nucleotidase: surE.

This pathway is Purine metabolism - Allosphingosinicella flava.
KEGG pathway sflv00230
Class: Metabolism > Nucleotide metabolism

[Modules complete in this genome]
- De novo purine biosynthesis, PRPP + glutamine => IMP (M00048)
- Adenine ribonucleotide biosynthesis, IMP => ADP,ATP (M00049)
- Guanine ribonucleotide biosynthesis, IMP => GDP,GTP (M00050)
- Deoxyribonucleotide biosynthesis, ADP/GDP/CDP/UDP => dATP/dGTP/dCTP/dUTP (M00053)
- PRPP biosynthesis, ribose-5P => PRPP (M00005)
